Propanoate metabolism - Vespa crabro (European hornet)
KEGG pathway vcrb00640
Organism: Vespa crabro (European hornet) (Eukaryotes > Animals > Insects > Hymenoptera)
Projected from a reference pathway through KEGG orthologs, so not all of it need apply to this organism.
Class: Metabolism > Carbohydrate metabolism

Malonate semialdehyde pathway, propanoyl-CoA => acetyl-CoA (module M00013, complete in this genome):
(1) Propanoyl-CoA <=> Propenoyl-CoA. Electron-transferring flavoprotein + Propanoyl-CoA <=> Reduced electron-transferring flavoprotein + Propenoyl-CoA (R04432, EC 1.3.8.1). Catalysed by butyryl-CoA dehydrogenase: Arc42 (124423637).
(2) Propenoyl-CoA <=> 3-Hydroxypropionyl-CoA. 3-Hydroxypropionyl-CoA <=> Propenoyl-CoA + H2O (R03045, EC 4.2.1.17). Catalysed by enoyl-CoA hydratase: Echs1 (124427861); enoyl-CoA hydratase / long-chain 3-hydroxyacyl-CoA dehydrogenase: Mtpalpha (124422770).
(3) 3-Hydroxypropionyl-CoA => 3-Hydroxypropanoate. 3-Hydroxypropanoate + CoA <=> 3-Hydroxypropionyl-CoA + H2O (R03158, EC 3.1.2.4). Catalysed by 3-hydroxyisobutyryl-CoA hydrolase: 124425356, Hibch (124429099).
(4) 3-Hydroxypropanoate <=> 3-Oxopropanoate. 3-Hydroxypropanoate + NAD+ <=> 3-Oxopropanoate + NADH + H+ (R01608, EC 1.1.1.59). Catalysed by 3-hydroxyisobutyrate/3-hydroxypropionate dehydrogenase: 124422669.
(5) 3-Oxopropanoate => Acetyl-CoA. 3-Oxopropanoate + CoA + NAD+ <=> Acetyl-CoA + CO2 + NADH + H+ (R00705, EC 1.2.1.18, 1.2.1.27). Catalysed by malonate-semialdehyde dehydrogenase (acetylating) / methylmalonate-semialdehyde dehydrogenase: 124426451. Alternatively: 3-Oxopropanoate + CoA + NADP+ <=> Acetyl-CoA + CO2 + NADPH + H+ (R00706, EC 1.2.1.18). Catalysed by malonate-semialdehyde dehydrogenase (acetylating) / methylmalonate-semialdehyde dehydrogenase: 124426451.

Further reactions:
Propanoyl-CoA <=> Propionyladenylate. Propionyladenylate + CoA <=> AMP + Propanoyl-CoA (R00926, EC 6.2.1.1, 6.2.1.17). Catalysed by acetyl-CoA synthetase: AcCoAS (124430552); propionyl-CoA synthetase: 124431110.
Propionyladenylate <=> Propanoate. ATP + Propanoate <=> Diphosphate + Propionyladenylate (R01354, EC 6.2.1.1, 6.2.1.17). Catalysed by acetyl-CoA synthetase: AcCoAS; propionyl-CoA synthetase: 124431110.
Thiamin diphosphate + 2-Oxobutanoate => 2-(alpha-Hydroxypropyl)thiamine diphosphate. 2-Oxobutanoate + Thiamin diphosphate <=> 2-(alpha-Hydroxypropyl)thiamine diphosphate + CO2 (R10996, EC 1.2.4.4). Catalysed by 2-oxoisovalerate dehydrogenase E1 component subunit alpha: BckdhA (124432770); 2-oxoisovalerate dehydrogenase E1 component subunit beta: BckdhB (124429938).
2-(alpha-Hydroxypropyl)thiamine diphosphate + Enzyme N6-(lipoyl)lysine <=> Enzyme N6-(S-propyldihydrolipoyl)lysine + Thiamin diphosphate (R10997, EC 1.2.4.4). Catalysed by 2-oxoisovalerate dehydrogenase E1 component subunit alpha: BckdhA; 2-oxoisovalerate dehydrogenase E1 component subunit beta: BckdhB.
Enzyme N6-(S-propyldihydrolipoyl)lysine => Enzyme N6-(dihydrolipoyl)lysine + Propanoyl-CoA. Propanoyl-CoA + Enzyme N6-(dihydrolipoyl)lysine <=> CoA + Enzyme N6-(S-propyldihydrolipoyl)lysine (R10998, EC 2.3.1.168). Catalysed by 2-oxoisovalerate dehydrogenase E2 component (dihydrolipoyl transacylase): Dbct (124426850).
Enzyme N6-(dihydrolipoyl)lysine => Enzyme N6-(lipoyl)lysine. Enzyme N6-(dihydrolipoyl)lysine + NAD+ <=> Enzyme N6-(lipoyl)lysine + NADH + H+ (R07618, EC 1.8.1.4). Catalysed by dihydrolipoyl dehydrogenase: 124428512.
beta-Alanine <=> 3-Oxopropanoate. beta-Alanine + 2-Oxoglutarate <=> 3-Oxopropanoate + L-Glutamate (R00908, EC 2.6.1.19). Catalysed by 4-aminobutyrate aminotransferase / (S)-3-amino-2-methylpropionate transaminase: Gabat (124428005).
Acetyl-CoA => Malonyl-CoA. ATP + Acetyl-CoA + HCO3- <=> ADP + Orthophosphate + Malonyl-CoA (R00742, EC 6.4.1.2). Catalysed by acetyl-CoA carboxylase / biotin carboxylase 1: ACC (124423014).
Malonyl-CoA => Acetyl-CoA. Malonyl-CoA <=> Acetyl-CoA + CO2 (R00233, EC 4.1.1.9). Catalysed by malonyl-CoA decarboxylase: 124421766.
(S)-Methylmalonate semialdehyde => Propanoyl-CoA. (S)-Methylmalonate semialdehyde + CoA + NAD+ <=> Propanoyl-CoA + CO2 + NADH + H+ (R00935, EC 1.2.1.27). Catalysed by malonate-semialdehyde dehydrogenase (acetylating) / methylmalonate-semialdehyde dehydrogenase: 124426451.
Succinate <=> Succinyl-CoA. GTP + Succinate + CoA <=> GDP + Orthophosphate + Succinyl-CoA (R00432, EC 6.2.1.4). Catalysed by succinyl-CoA synthetase alpha subunit: Scsalpha1 (124428132); succinyl-CoA synthetase beta subunit: ScsbetaG (124425920), ScsbetaA (124432016).
2-Hydroxybutanoic acid <=> 2-Oxobutanoate. 2-Hydroxybutanoic acid + NAD+ <=> 2-Oxobutanoate + NADH + H+ (R01000, EC 1.1.1.27). Catalysed by L-lactate dehydrogenase: 124428378, 124428379, 124432037, 124432038.

Other genes on the map:
Acox3 (124425052): peroxisomal acyl-coenzyme
124429243: probable peroxisomal acyl-coenzyme

Modules complete in this genome:
Malonate semialdehyde pathway, propanoyl-CoA => acetyl-CoA (M00013)
